L-histidine biosynthesis in Pedococcus cremeus

Class: Amino-acid biosynthesis. Proteins placed by automatic annotation (unreviewed entries).

Sub-pathway: L-histidine from 5-phospho-alpha-D-ribose 1-diphosphate
Step 1 of 9: ATP phosphoribosyltransferase (EC 2.4.2.17). Genes: hisG (SAMN05216199_3366, A0A1H9X2E0)
  1-(5-phospho-beta-D-ribosyl)-ATP + diphosphate = 5-phospho-alpha-D-ribose 1-diphosphate + ATP [RHEA:18473]
Step 2 of 9: phosphoribosyl-ATP diphosphatase (EC 3.6.1.31). Genes: hisE (SAMN05216199_3367, A0A1H9X345)
  1-(5-phospho-beta-D-ribosyl)-ATP + H2O = 1-(5-phospho-beta-D-ribosyl)-5'-AMP + diphosphate + H(+) [RHEA:22828]
Step 3 of 9: phosphoribosyl-AMP cyclohydrolase (EC 3.5.4.19); phosphoribosyl-ATP diphosphatase (EC 3.6.1.31). Genes: hisI (SAMN05216199_3352, A0A1H9X252)
  1-(5-phospho-beta-D-ribosyl)-5'-AMP + H2O = 1-(5-phospho-beta-D-ribosyl)-5-[(5-phospho-beta-D-ribosylamino)methylideneamino]imidazole-4-carboxamide [RHEA:20049]
  1-(5-phospho-beta-D-ribosyl)-ATP + H2O = 1-(5-phospho-beta-D-ribosyl)-5'-AMP + diphosphate + H(+) [RHEA:22828]
Step 4 of 9: 1-(5-phosphoribosyl)-5-[(5-phosphoribosylamino)methylideneamino]imidazole-4-carboxamide isomerase (EC 5.3.1.16). Genes: hisA (SAMN05216199_0427, A0A1H9XV57)
  1-(5-phospho-beta-D-ribosyl)-5-[(5-phospho-beta-D-ribosylamino)methylideneamino]imidazole-4-carboxamide = 5-[(5-phospho-1-deoxy-D-ribulos-1-ylimino)methylamino]-1-(5-phospho-beta-D-ribosyl)imidazole-4-carboxamide [RHEA:15469]
Step 5 of 9: imidazole glycerol-phosphate synthase (EC 4.3.2.10). Genes: hisF (SAMN05216199_3357, A0A1H9X266)
  5-[(5-phospho-1-deoxy-D-ribulos-1-ylimino)methylamino]-1-(5-phospho-beta-D-ribosyl)imidazole-4-carboxamide + L-glutamine = D-erythro-1-(imidazol-4-yl)glycerol 3-phosphate + 5-amino-1-(5-phospho-beta-D-ribosyl)imidazole-4-carboxamide + L-glutamate + H(+) [RHEA:24793]
Step 5 of 9: imidazole glycerol-phosphate synthase (EC 4.3.2.10); glutaminase (EC 3.5.1.2). Genes: hisH (SAMN05216199_0426, A0A1H9XTS7)
  5-[(5-phospho-1-deoxy-D-ribulos-1-ylimino)methylamino]-1-(5-phospho-beta-D-ribosyl)imidazole-4-carboxamide + L-glutamine = D-erythro-1-(imidazol-4-yl)glycerol 3-phosphate + 5-amino-1-(5-phospho-beta-D-ribosyl)imidazole-4-carboxamide + L-glutamate + H(+) [RHEA:24793]
  L-glutamine + H2O = L-glutamate + NH4(+) [RHEA:15889]
Step 6 of 9: imidazoleglycerol-phosphate dehydratase (EC 4.2.1.19). Genes: hisB (SAMN05216199_0424, A0A1H9XU37)
  D-erythro-1-(imidazol-4-yl)glycerol 3-phosphate = 3-(imidazol-4-yl)-2-oxopropyl phosphate + H2O [RHEA:11040]
Step 7 of 9: histidinol-phosphate transaminase (EC 2.6.1.9). Genes: hisC (SAMN05216199_0423, A0A1H9XUX4)
  L-histidinol phosphate + 2-oxoglutarate = 3-(imidazol-4-yl)-2-oxopropyl phosphate + L-glutamate [RHEA:23744]
Step 8 of 9: histidinol-phosphatase (EC 3.1.3.15). Genes: SAMN05216199_1067 (A0A1H9RR37)
  L-histidinol phosphate + H2O = L-histidinol + phosphate [RHEA:14465]
Step 9 of 9: histidinol dehydrogenase (EC 1.1.1.23). Genes: hisD (SAMN05216199_0422, A0A1H9XTV9)
  L-histidinol + 2 NAD(+) + H2O = L-histidine + 2 NADH + 3 H(+) [RHEA:20641]
